Vibrio_splendidus_S52_bc47__testmultiplegenomes_RAST_fbamodel_SEED_model (TheMEMOLab/SalmonMicrobialGenomeAtlas_SMGA): Peptidoglycan biosynthesis
Organism: Vibrio splendidus
7 reactions and 5 genes.
The model file names no subsystems; reactions are grouped by the subsystem or pathway that their identifiers have in BiGG, VMH, KEGG or MetaCyc, so a group may be only a fragment of its pathway.

- ATP + Ala-Ala + UDP-N-acetylmuramoyl-L-alanyl-gamma-D-glutamyl-L-lysine => ADP + Phosphate + H+ + UDPMurAc(oyl-L-Ala-D-gamma-Glu-L-Lys-D-Ala-D-Ala) in the cytosol_0. UDP-N-acetylmuramoyl-L-alanyl-D-glutamyl-L-lysine:alanyl-D-alanine (EC 6.3.2.10), encoded by Vibrio_splendidus_S52_bc47__testmultiplegenomes.RAST.CDS.583.
- Undecaprenylphosphate + UDPMurAc(oyl-L-Ala-D-gamma-Glu-L-Lys-D-Ala-D-Ala) <=> UMP + MurAc(oyl-L-Ala-D-gamma-Glu-L-Lys-D-Ala-D-Ala)-diphospho- undecaprenol in the cytosol_0. UDPMurAcoyl L Ala D gamma Glu L Lys D Ala D Ala undecaprenyl phosphate phospho N acetylmuramoyl pentapeptide transferase (EC 2.7.8.13), encoded by Vibrio_splendidus_S52_bc47__testmultiplegenomes.RAST.CDS.582.
- Undecaprenylphosphate + UDP-N-acetylmuramoyl-L-alanyl-D-glutamyl-6-carboxy-L-lysyl-D-alanyl- D-alanine <=> UMP + Undecaprenyl-diphospho-N-acetylmuramoyl-L-alanyl-D-glutamyl-meso-2-6-diaminopimeloyl-D-alanyl-D-alanine in the cytosol_0. UDP N acetylmuramoyl L alanyl gamma D glutamyl meso 2 6 diaminopimeloyl D alanyl D alanine undecaprenyl phosphate phospho N acetylmuramoyl pentapeptide transferase (EC 2.7.8.13), encoded by Vibrio_splendidus_S52_bc47__testmultiplegenomes.RAST.CDS.582.
- UDP-N-acetylglucosamine + Undecaprenyl-diphospho-N-acetylmuramoyl-L-alanyl-D-glutamyl-meso-2-6-diaminopimeloyl-D-alanyl-D-alanine <=> UDP + Undecaprenyl-diphospho-N-acetylmuramoyl--N-acetylglucosamine-L-ala-D-glu-meso-2-6-diaminopimeloyl-D-ala-D-ala in the cytosol_0. UDP N acetyl D glucosamine undecaprenyl diphospho N acetylmuramoyl L alanyl gamma D glutamyl meso 2 6 diaminopimeloyl D alanyl D alanine 4 beta N acetylglucosaminlytransferase (EC 2.4.1.227), encoded by Vibrio_splendidus_S52_bc47__testmultiplegenomes.RAST.CDS.579.
- UDP-N-acetylglucosamine + MurAc(oyl-L-Ala-D-gamma-Glu-L-Lys-D-Ala-D-Ala)-diphospho- undecaprenol <=> UDP + Undecaprenyl-diphospho-N-acetylmuramoyl-(N-acetylglucosamine)-L-alanyl-gamma-D-glutamyl-L-lysyl-D-alanyl-D-alanine in the cytosol_0. UDP N acetyl D glucosamine N acetyl alpha D muramyloyl L Ala gamma D Glu L Lys D Ala D Ala diphosphoundecaprenol 4 beta N acetylglucosaminlytransferase (EC 2.4.1.227), encoded by Vibrio_splendidus_S52_bc47__testmultiplegenomes.RAST.CDS.579.
- ATP + NH3 + Undecaprenyl-diphospho-N-acetylmuramoyl-(N-acetylglucosamine)-L-alanyl-gamma-D-glutamyl-L-lysyl-D-alanyl-D-alanine => ADP + Phosphate + H+ + Undecaprenyl-diphospho-N-acetylmuramoyl-(N-acetylglucosamine)-L-alanyl-D-isoglutaminyl-L-lysyl-D-alanyl-D-alanine in the cytosol_0. Undecaprenyl diphospho N acetylmuramoyl N acetylglucosamine L alanyl gamma D glutamyl L lysyl D alanyl D alanine ammonia ligase ADP forming (EC 6.3.5.-), encoded by Vibrio_splendidus_S52_bc47__testmultiplegenomes.RAST.CDS.965.
- H2O + Bactoprenyl diphosphate => Phosphate + 2 H+ + Undecaprenylphosphate in the cytosol_0. Undecaprenyl-diphosphate phosphohydrolase (EC 3.6.1.27), encoded by Vibrio_splendidus_S52_bc47__testmultiplegenomes.RAST.CDS.624.